A KEGG organism pathway
Organism: Lysinibacillus agricola (Prokaryotes > Bacteria > Bacilli > Lysinibacillus)
The steps and any description are KEGG's general ones. This genome's genes are matched to them by orthology.

## Genes
- FJQ98_12065: 3'-5' exonuclease [K02342; EC 2.7.7.7]
- FJQ98_15950: DNA polymerase III subunit alpha [K02337; EC 2.7.7.7]
- dnaE (FJQ98_21635): DNA polymerase III subunit alpha [K02337; EC 2.7.7.7]
- FJQ98_06305: PolC-type DNA polymerase III [K03763; EC 2.7.7.7]
- holB (FJQ98_00270): DNA polymerase III subunit delta' [K02341; EC 2.7.7.7]
- holA (FJQ98_19740): DNA polymerase III subunit delta [K02340; EC 2.7.7.7]
- dnaN (FJQ98_00010): DNA polymerase III subunit beta [K02338; EC 2.7.7.7]
- dnaN (FJQ98_16550): DNA polymerase III subunit beta [K02338; EC 2.7.7.7]
- dnaB (FJQ98_26350): replicative DNA helicase [K02314; EC 5.6.2.3]
- FJQ98_19175: DNA primase [K02316; EC 2.7.7.101]
- ssb (FJQ98_14255): single-stranded DNA-binding protein [K03111]
- ssb (FJQ98_26410): single-stranded DNA-binding protein [K03111]
- ssb (FJQ98_03740): single-stranded DNA-binding protein [K03111]
- FJQ98_09490: ribonuclease HI family protein [K03469; EC 3.1.26.4]
- FJQ98_06020: ribonuclease HII [K03470; EC 3.1.26.4]
- FJQ98_21350: ribonuclease HIII [K03471; EC 3.1.26.4]
- polA (FJQ98_21540): DNA polymerase I [K02335; EC 2.7.7.7]
- ligA (FJQ98_23105): NAD-dependent DNA ligase LigA [K01972; EC 6.5.1.2]

This pathway is DNA replication - Lysinibacillus agricola.
KEGG pathway lagr03030
Class: Genetic Information Processing > Replication and repair

A complex network of interacting proteins and enzymes is required for DNA replication. Generally, DNA replication follows a multistep enzymatic pathway. At the DNA replication fork, a DNA helicase (DnaB or MCM complex) precedes the DNA synthetic machinery and unwinds the duplex parental DNA in cooperation with the SSB or RPA. On the leading strand, replication occurs continuously in a 5 to 3 direction, whereas on the lagging strand, DNA replication occurs discontinuously by synthesis and joining of short Okazaki fragments. In prokaryotes, the leading strand replication apparatus consists of a DNA polymerase (pol III core), a sliding clamp (beta), and a clamp loader (gamma delta complex). The DNA primase (DnaG) is needed to form RNA primers. Normally, during replication of the lagging-strand DNA template, an RNA primer is removed either by an RNase H or by the 5 to 3 exonuclease activity of DNA pol I, and the DNA ligase joins the Okazaki fragments. In eukaryotes, three DNA polymerases (alpha, delta, and epsilon) have been identified. DNA primase forms a permanent complex with DNA polymerase alpha. PCNA and RFC function as a clamp and a clamp loader. FEN 1 and RNase H1 remove the RNA from the Okazaki fragments and DNA ligase I joins the DNA.
